A KEGG organism pathway
Organism: Comamonas resistens (Prokaryotes > Bacteria > Betaproteobacteria > Comamonas)
Genes are placed on KEGG's reference pathway by orthology. The organism may not use every step.

Reaction sequence 1:
1) Sulfate <=> Adenylyl sulfate. ATP + Sulfate <=> Diphosphate + Adenylyl sulfate (R00529, EC 2.7.7.4). Catalysed by bifunctional enzyme CysN/CysC: cysN (QMY55_08905); sulfate adenylyltransferase subunit 1: QMY55_15300; sulfate adenylyltransferase subunit 2: cysD (QMY55_15295).
2) Adenylyl sulfate => 3'-Phosphoadenylyl sulfate. ATP + Adenylyl sulfate <=> ADP + 3'-Phosphoadenylyl sulfate (R00509, EC 2.7.1.25). Catalysed by adenylylsulfate kinase: cysC (QMY55_16500); bifunctional enzyme CysN/CysC: cysN.
3) 3'-Phosphoadenylyl sulfate => Sulfite. Thioredoxin + 3'-Phosphoadenylyl sulfate <=> Thioredoxin disulfide + Sulfite + Adenosine 3',5'-bisphosphate (R02021, EC 1.8.4.8). Catalysed by phosphoadenosine phosphosulfate reductase: QMY55_15290.
4) Sulfite <=> Hydrogen sulfide. Hydrogen sulfide + 3 NADP+ + 3 H2O <=> Sulfite + 3 NADPH + 3 H+ (R00858, EC 1.8.1.2). Catalysed by sulfite reductase (NADPH) flavoprotein alpha-component: QMY55_14985; sulfite reductase (NADPH) hemoprotein beta-component: QMY55_15280.

Reaction sequence 2:
1) L-Serine => O-Acetyl-L-serine. L-Serine + Acetyl-CoA <=> O-Acetyl-L-serine + CoA (R00586, EC 2.3.1.30). Catalysed by serine O-acetyltransferase: QMY55_15200, cysE (QMY55_17355).
2) O-Acetyl-L-serine + Hydrogen sulfide => L-Cysteine. O-Acetyl-L-serine + Hydrogen sulfide <=> L-Cysteine + Acetate (R00897, EC 2.5.1.47). Catalysed by cysteine synthase: cysK (QMY55_20445).

Reaction sequence 3 (genes listed for only part of it):
1) S,S-Dimethyl-beta-propiothetin => 3-(Methylthio)propanoate. Reaction R10333. No gene is listed for this step.
2) 3-(Methylthio)propanoate => 3-(Methylthio)propanoyl-CoA. ATP + 3-(Methylthio)propanoate + CoA <=> AMP + Diphosphate + 3-(Methylthio)propanoyl-CoA (R10820, EC 6.2.1.44). Catalysed by 3-(methylthio)propionyl---CoA ligase: QMY55_06475, QMY55_14400.
3) 3-(Methylthio)propanoyl-CoA => 3-(Methylthio)acryloyl-CoA. 3-(Methylthio)propanoyl-CoA + Acceptor <=> 3-(Methylthio)acryloyl-CoA + Reduced acceptor (R11130, EC 1.3.99.41). Catalysed by 3-(methylsulfanyl)propanoyl-CoA dehydrogenase: QMY55_09095, QMY55_17080, QMY55_20680.
4) 3-(Methylthio)acryloyl-CoA => Methanethiol + Acetaldehyde. 3-(Methylthio)acryloyl-CoA + 2 H2O <=> Acetaldehyde + Methanethiol + CoA + CO2 (R10936, EC 4.2.1.155). Catalysed by (methylthio)acryloyl-CoA hydratase: QMY55_20410.

Further reactions:
  Thiosulfate => Tetrathionate. 2 Thiosulfate + 2 Ferricytochrome c <=> Tetrathionate + 2 Ferrocytochrome c (R00029, EC 1.8.2.2). Catalysed by thiosulfate dehydrogenase: QMY55_12785, QMY55_22305, QMY55_22700.
  Thiosulfate => Sulfate. Thiosulfate + 5 H2O + 8 Ferricytochrome c <=> 2 Sulfate + 8 Ferrocytochrome c + 10 H+ (R10151). Catalysed by sulfur-oxidizing protein SoxY: QMY55_18790; sulfur-oxidizing protein SoxZ: soxZ (QMY55_18795).
  Hydrogen sulfide => Sulfur. Hydrogen sulfide + 2 Ferricytochrome c <=> Sulfur + 2 Ferrocytochrome c + 2 H+ (R09499, EC 1.8.2.3). Catalysed by sulfide dehydrogenase [flavocytochrome c] flavoprotein chain: QMY55_18765; cytochrome subunit of sulfide dehydrogenase: QMY55_18760.
  3'-Phosphoadenylyl sulfate => Adenylyl sulfate. 3'-Phosphoadenylyl sulfate + H2O <=> Adenylyl sulfate + Orthophosphate (R00508, EC 3.1.3.7). Catalysed by 3'(2'), 5'-bisphosphate nucleotidase: cysQ (QMY55_08895).
  Sulfite => Sulfate. Sulfite + Oxygen + H2O <=> Sulfate + Hydrogen peroxide (R00533, EC 1.8.3.1). Catalysed by sulfite oxidase: QMY55_00175.
  O-Succinyl-L-homoserine + Hydrogen sulfide => Succinate + L-Homocysteine. O-Succinyl-L-homoserine + Hydrogen sulfide <=> L-Homocysteine + Succinate (R01288, EC 2.5.1.-). Catalysed by O-succinylhomoserine sulfhydrylase: QMY55_07370.
  Hydrogen sulfide => Polysulfide. n Hydrogen sulfide + n Quinone <=> Polysulfide + n Hydroquinone (R10152, EC 1.8.5.4). Catalysed by sulfide:quinone oxidoreductase: QMY55_22285.
  Thiosulfate => Sulfite. Thiosulfate + Cyanide ion <=> Sulfite + Thiocyanate (R01931, EC 2.8.1.1). Catalysed by thiosulfate/3-mercaptopyruvate sulfurtransferase: QMY55_06665, QMY55_17580.
  Tetrathionate => Thiosulfate. Tetrathionate + 2 e- <=> 2 Thiosulfate (R10150). Catalysed by tetrathionate reductase subunit A: QMY55_11470; tetrathionate reductase subunit B: QMY55_11480; tetrathionate reductase subunit C: nrfD (QMY55_11475).
  L-Homoserine => O-Succinyl-L-homoserine. Succinyl-CoA + L-Homoserine <=> CoA + O-Succinyl-L-homoserine (R01777, EC 2.3.1.46). Catalysed by homoserine O-acetyltransferase/O-succinyltransferase: QMY55_24090.
  Taurine => Sulfite. Taurine + 2-Oxoglutarate + Oxygen <=> Sulfite + Aminoacetaldehyde + Succinate + CO2 (R05320, EC 1.14.11.17). Catalysed by taurine dioxygenase: tauD (QMY55_15140).
  Alkanesulfonate => Sulfite. Alkanesulfonate + Reduced FMN + Oxygen <=> Aldehyde + FMN + Sulfite + H2O (R07210, EC 1.14.14.5). Catalysed by FMN reductase: ssuE (QMY55_15240); alkanesulfonate monooxygenase: QMY55_15225.
  Methanesulfonic acid => Sulfite. Methanesulfonic acid + Reduced FMN + Oxygen <=> FMN + Sulfite + H2O + Formaldehyde (R10206, EC 1.14.14.34, 1.14.14.5). Catalysed by FMN reductase: ssuE; alkanesulfonate monooxygenase: QMY55_15225.

Other genes on the map:
  QMY55_00730: ABC transporter substrate-binding protein [K15553]
  QMY55_10460: sulfate ABC transporter substrate-binding protein [K02048]
  cysT (QMY55_10465): sulfate ABC transporter permease subunit CysT [K02046]
  cysW (QMY55_10470): sulfate ABC transporter permease subunit CysW [K02047]
  QMY55_10475: sulfate ABC transporter ATP-binding protein [K02045; EC 7.3.2.3]
  QMY55_14225: ABC transporter permease [K15554]
  QMY55_14230: ABC transporter ATP-binding protein [K15555; EC 7.6.2.14]
  QMY55_14235: ABC transporter substrate-binding protein [K15553]
  QMY55_15125: ABC transporter permease subunit [K15552]
  QMY55_15130: ATP-binding cassette domain-containing protein [K10831; EC 7.6.2.7]
  tauA (QMY55_15135): taurine ABC transporter substrate-binding protein [K15551]
  QMY55_15215: ATP-binding cassette domain-containing protein [K15555; EC 7.6.2.14]
  ssuC (QMY55_15220): aliphatic sulfonate ABC transporter permease SsuC [K15554]
  QMY55_15230: sulfonate ABC transporter substrate-binding protein [K15553]
  QMY55_15235: sulfonate ABC transporter substrate-binding protein [K15553]
  QMY55_15250: sulfate ABC transporter substrate-binding protein [K23163]
  tauA (QMY55_18495): taurine ABC transporter substrate-binding protein [K15551]
  QMY55_18500: ATP-binding cassette domain-containing protein [K10831; EC 7.6.2.7]
  QMY55_18505: ABC transporter permease subunit [K15552]

Compounds on the reference map, across all species:
Acetate; Succinate; 3'-Phosphoadenylyl sulfate; Adenosine 3',5'-bisphosphate; Sulfate; L-Serine; L-Methionine; Acetaldehyde; Sulfur; Sulfite; L-Cysteine; L-Homocysteine; Propanoate; Adenylyl sulfate; Taurine; L-Homoserine; Hydrogen sulfide; Thiosulfate; Methanethiol; Acrylic acid; Dimethyl sulfide; Propenoyl-CoA; O-Acetyl-L-serine; 3-Hydroxypropanoate; O-Succinyl-L-homoserine; 4-Methylthio-2-oxobutanoic acid; Trithionate; Tetrathionate; S-Methyl-L-methionine; 2-(Methylthio)ethanesulfonate; S,S-Dimethyl-beta-propiothetin; 3-(Methylthio)propanoate; Dimethyl sulfone; Dimethyl sulfoxide; Methanesulfonic acid; Alkanesulfonate; S-Sulfanylglutathione; Polysulfide; 3-(Methylthio)propanoyl-CoA; 3-(Methylthio)acryloyl-CoA; (2R)-2-Hydroxy-4-(methylsulfanyl)butanoate; (2R)-4-(Dimethylsulfaniumyl)-2-hydroxybutanoate; Protein-trisulfide; 3-Aminopropyl(dimethyl)sulfanium; 3-Dimethylsulfoniopropionaldehyde

The pathway described above: Sulfur metabolism - Comamonas resistens
KEGG pathway crj00920
Class: Metabolism > Energy metabolism

Sulfur is an essential element for life and the metabolism of organic sulfur compounds plays an important role in the global sulfur cycle. Sulfur occurs in various oxidation states ranging from +6 in sulfate to -2 in sulfide (H2S). Sulfate reduction can occur in both an energy consuming assimilatory pathway and an energy producing dissimilatory pathway. The assimilatory pathway, which is found in a wide range of organisms, produces reduced sulfur compounds for the biosynthesis of S-containing amino acids and does not lead to direct excretion of sulfide. In the dissimilatory pathway, which is restricted to obligatory anaerobic bacterial and archaeal lineages, sulfate (or sulfur) is the terminal electron acceptor of the respiratory chain producing large quantities of inorganic sulfide. Both pathways start from the activation of sulfate by reaction with ATP to form adenylyl sulfate (APS). In the assimilatory pathway APS is converted to 3'-phosphoadenylyl sulfate (PAPS) and then reduced to sulfite, and sulfite is further reduced to sulfide by the assimilatory sulfite reductase. In the dissimilatory pathway APS is directly reduced to sulfite, and sulfite is further reduced to sulfide by the dissimilatory sulfite reductase. The capacity for oxidation of sulfur is quite widespread among bacteria and archaea, comprising phototrophs and chemolithoautotrophs. The SOX (sulfur-oxidation) system is a well-known sulfur oxidation pathway and is found in both photosynthetic and non-photosynthetic sulfur-oxidizing bacteria. Green sulfur bacteria and purple sulfur bacteria carry out anoxygenic photosynthesis with reduced sulfur compounds such as sulfide and elemental sulfur, as well as thiosulfate (in some species with the SOX system), as the electron donor for photoautotrophic growth. In some chemolithoautotrophic sulfur oxidizers (such as Thiobacillus denitrificans), it has been suggested that dissimilatory sulfur reduction enzymes operate in the reverse direction, forming a sulfur oxidation pathway from sulfite to APS and then to sulfate.

Modules complete in this genome:
  Cysteine biosynthesis, serine => cysteine (M00021)
  Assimilatory sulfate reduction, sulfate => H2S (M00176)
  Sulfide oxidation, sulfide => sulfur (M00985)

Related pathways:
  Glycine, serine and threonine metabolism; Cysteine and methionine metabolism; Propanoate metabolism; Methane metabolism; Other carbon fixation pathways
